Arachidonic acid metabolism in Heterocephalus glaber
Subsystem of 10181 (GEMsforTrophicLevels), a genome-scale metabolic model of Heterocephalus glaber. It holds 132 reactions and 92 genes.

1. HMR_0931, EC 1.14.14.1
   arachidonate + H+ + NADPH + O2 → 7-HETE + H2O + NADP+  (cytosol)
   Genes: ENSHGLG00000000177 or Cyp2u1 or Cyp4x1 or ENSHGLG00000002623 or ENSHGLG00000003483 or LOC101719021 or LOC101724763 or Cyp2s1 or LOC101719368 or ENSHGLG00000006876 or LOC101699762 or LOC101712634 or LOC101725929 or LOC101700489 or LOC101722406 or LOC101726538 or ENSHGLG00000012621 or LOC101708592 or Cyp1b1 or Cyp2e1 or ENSHGLG00000017416 or LOC101724171 or LOC101722985

2. HMR_0932, EC 1.14.14.1
   arachidonate + H+ + NADPH + O2 → 8-HETE + H2O + NADP+  (cytosol)
   Genes: ENSHGLG00000000177 or Cyp2u1 or Cyp4x1 or ENSHGLG00000002623 or ENSHGLG00000003483 or LOC101719021 or LOC101724763 or Cyp2s1 or LOC101719368 or ENSHGLG00000006876 or LOC101699762 or LOC101712634 or LOC101725929 or LOC101700489 or LOC101722406 or LOC101726538 or ENSHGLG00000012621 or LOC101708592 or Cyp1b1 or Cyp2e1 or ENSHGLG00000017416 or LOC101724171 or LOC101722985

3. HMR_0933, EC 1.14.14.1
   arachidonate + H+ + NADPH + O2 → 9-HETE + H2O + NADP+  (cytosol)
   Genes: ENSHGLG00000000177 or Cyp2u1 or Cyp4x1 or ENSHGLG00000002623 or ENSHGLG00000003483 or LOC101719021 or LOC101724763 or Cyp2s1 or LOC101719368 or ENSHGLG00000006876 or LOC101699762 or LOC101712634 or LOC101725929 or LOC101700489 or LOC101722406 or LOC101726538 or ENSHGLG00000012621 or LOC101708592 or Cyp1b1 or Cyp2e1 or ENSHGLG00000017416 or LOC101724171 or LOC101722985

4. HMR_0934, EC 1.14.14.1
   arachidonate + H+ + NADPH + O2 → 10-HETE + H2O + NADP+  (cytosol)
   Genes: ENSHGLG00000000177 or Cyp2u1 or Cyp4x1 or ENSHGLG00000002623 or ENSHGLG00000003483 or LOC101719021 or LOC101724763 or Cyp2s1 or LOC101719368 or ENSHGLG00000006876 or LOC101699762 or LOC101712634 or LOC101725929 or LOC101700489 or LOC101722406 or LOC101726538 or ENSHGLG00000012621 or LOC101708592 or Cyp1b1 or Cyp2e1 or ENSHGLG00000017416 or LOC101724171 or LOC101722985

5. HMR_0935, EC 1.14.14.1
   arachidonate + H+ + NADPH + O2 → 11-HETE + H2O + NADP+  (cytosol)
   Genes: ENSHGLG00000000177 or Cyp2u1 or Cyp4x1 or ENSHGLG00000002623 or ENSHGLG00000003483 or LOC101719021 or LOC101724763 or Cyp2s1 or LOC101719368 or ENSHGLG00000006876 or LOC101699762 or LOC101712634 or LOC101725929 or LOC101700489 or LOC101722406 or LOC101726538 or ENSHGLG00000012621 or LOC101708592 or Cyp1b1 or Cyp2e1 or ENSHGLG00000017416 or LOC101724171 or LOC101722985

6. HMR_0936, EC 1.14.14.1
   arachidonate + H+ + NADPH + O2 → 13-HETE + H2O + NADP+  (cytosol)
   Genes: ENSHGLG00000000177 or Cyp2u1 or Cyp4x1 or ENSHGLG00000002623 or ENSHGLG00000003483 or LOC101719021 or LOC101724763 or Cyp2s1 or LOC101719368 or ENSHGLG00000006876 or LOC101699762 or LOC101712634 or LOC101725929 or LOC101700489 or LOC101722406 or LOC101726538 or ENSHGLG00000012621 or LOC101708592 or Cyp1b1 or Cyp2e1 or ENSHGLG00000017416 or LOC101724171 or LOC101722985

7. HMR_0937, EC 1.14.14.1
   arachidonate + H+ + NADPH + O2 → 16(R)-HETE + H2O + NADP+  (cytosol)
   Genes: ENSHGLG00000000177 or Cyp2u1 or Cyp4x1 or ENSHGLG00000002623 or ENSHGLG00000003483 or LOC101719021 or LOC101724763 or Cyp2s1 or LOC101719368 or ENSHGLG00000006876 or LOC101699762 or LOC101712634 or LOC101725929 or LOC101700489 or LOC101722406 or LOC101726538 or ENSHGLG00000012621 or LOC101708592 or Cyp1b1 or Cyp2e1 or ENSHGLG00000017416 or LOC101724171 or LOC101722985

8. HMR_0938, EC 1.14.14.1
   arachidonate + H+ + NADPH + O2 → 17-HETE + H2O + NADP+  (cytosol)
   Genes: ENSHGLG00000000177 or Cyp2u1 or Cyp4x1 or ENSHGLG00000002623 or ENSHGLG00000003483 or LOC101719021 or LOC101724763 or Cyp2s1 or LOC101719368 or ENSHGLG00000006876 or LOC101699762 or LOC101712634 or LOC101725929 or LOC101700489 or LOC101722406 or LOC101726538 or ENSHGLG00000012621 or LOC101708592 or Cyp1b1 or Cyp2e1 or ENSHGLG00000017416 or LOC101724171 or LOC101722985

9. HMR_0939, EC 1.14.14.1
   arachidonate + H+ + NADPH + O2 → 18-HETE + H2O + NADP+  (cytosol)
   Genes: ENSHGLG00000000177 or Cyp2u1 or Cyp4x1 or ENSHGLG00000002623 or ENSHGLG00000003483 or LOC101719021 or LOC101724763 or Cyp2s1 or LOC101719368 or ENSHGLG00000006876 or LOC101699762 or LOC101712634 or LOC101725929 or LOC101700489 or LOC101722406 or LOC101726538 or ENSHGLG00000012621 or LOC101708592 or Cyp1b1 or Cyp2e1 or ENSHGLG00000017416 or LOC101724171 or LOC101722985

10. HMR_0940, EC 1.14.14.1
   arachidonate + H+ + NADPH + O2 → 19(S)-HETE + H2O + NADP+  (cytosol)
   Genes: ENSHGLG00000000177 or Cyp2u1 or Cyp4x1 or ENSHGLG00000002623 or ENSHGLG00000003483 or LOC101719021 or LOC101724763 or Cyp2s1 or LOC101719368 or ENSHGLG00000006876 or LOC101699762 or LOC101712634 or LOC101725929 or LOC101700489 or LOC101722406 or LOC101726538 or ENSHGLG00000012621 or LOC101708592 or Cyp1b1 or Cyp2e1 or ENSHGLG00000017416 or LOC101724171 or LOC101722985

11. Unspecific Monooxygenase, EC 1.14.14.1
   arachidonate + H+ + NADPH + O2 → 5,6-EET + H2O + NADP+  (cytosol)
   Genes: ENSHGLG00000000177 or Cyp2u1 or Cyp4x1 or ENSHGLG00000002623 or ENSHGLG00000003483 or LOC101719021 or LOC101724763 or Cyp2s1 or LOC101719368 or ENSHGLG00000006876 or LOC101699762 or LOC101712634 or LOC101725929 or LOC101700489 or LOC101722406 or LOC101726538 or ENSHGLG00000012621 or LOC101708592 or Cyp1b1 or Cyp2e1 or ENSHGLG00000017416 or LOC101724171 or LOC101722985

12. HMR_0945, EC 3.3.2.9, 3.3.2.10
   5,6-EET + H2O → 5,6-DHET  (cytosol)
   Genes: Ephx1 or Ephx2

13. HMR_0943, EC 1.14.14.1
   arachidonate + FADH2 + O2 → 5,6-EET + FAD + H2O  (cytosol)
   Genes: ENSHGLG00000000177 or Cyp2u1 or Cyp4x1 or ENSHGLG00000002623 or ENSHGLG00000003483 or LOC101719021 or LOC101724763 or Cyp2s1 or LOC101719368 or ENSHGLG00000006876 or LOC101699762 or LOC101712634 or LOC101725929 or LOC101700489 or LOC101722406 or LOC101726538 or ENSHGLG00000012621 or LOC101708592 or Cyp1b1 or Cyp2e1 or ENSHGLG00000017416 or LOC101724171 or LOC101722985
   Evidence: PMID 8651708

14. HMR_0944, EC 1.14.14.1
   arachidonate + FADH2 + O2 → 5,6-EET + FAD + H2O  (endoplasmic reticulum)
   Genes: ENSHGLG00000000177 or Cyp2u1 or Cyp4x1 or ENSHGLG00000002623 or ENSHGLG00000003483 or LOC101719021 or LOC101724763 or Cyp2s1 or LOC101719368 or ENSHGLG00000006876 or LOC101699762 or LOC101712634 or LOC101725929 or LOC101700489 or LOC101722406 or LOC101726538 or ENSHGLG00000012621 or LOC101708592 or Cyp1b1 or Cyp2e1 or ENSHGLG00000017416 or LOC101724171 or LOC101722985
   Evidence: PMID 8651708

15. Unspecific Monooxygenase, EC 1.14.14.1
   arachidonate + H+ + NADPH + O2 → 8,9-EET + H2O + NADP+  (cytosol)
   Genes: ENSHGLG00000000177 or Cyp2u1 or Cyp4x1 or ENSHGLG00000002623 or ENSHGLG00000003483 or LOC101719021 or LOC101724763 or Cyp2s1 or LOC101719368 or ENSHGLG00000006876 or LOC101699762 or LOC101712634 or LOC101725929 or LOC101700489 or LOC101722406 or LOC101726538 or ENSHGLG00000012621 or LOC101708592 or Cyp1b1 or Cyp2e1 or ENSHGLG00000017416 or LOC101724171 or LOC101722985

16. HMR_0949, EC 3.3.2.9, 3.3.2.10
   8,9-EET + H2O → 8,9-DHET  (cytosol)
   Genes: Ephx1 or Ephx2

17. HMR_0947, EC 1.14.14.1
   arachidonate + FADH2 + O2 → 8,9-EET + FAD + H2O  (cytosol)
   Genes: ENSHGLG00000000177 or Cyp2u1 or Cyp4x1 or ENSHGLG00000002623 or ENSHGLG00000003483 or LOC101719021 or LOC101724763 or Cyp2s1 or LOC101719368 or ENSHGLG00000006876 or LOC101699762 or LOC101712634 or LOC101725929 or LOC101700489 or LOC101722406 or LOC101726538 or ENSHGLG00000012621 or LOC101708592 or Cyp1b1 or Cyp2e1 or ENSHGLG00000017416 or LOC101724171 or LOC101722985
   Evidence: PMID 8651708

18. HMR_0948, EC 1.14.14.1
   arachidonate + FADH2 + O2 → 8,9-EET + FAD + H2O  (endoplasmic reticulum)
   Genes: ENSHGLG00000000177 or Cyp2u1 or Cyp4x1 or ENSHGLG00000002623 or ENSHGLG00000003483 or LOC101719021 or LOC101724763 or Cyp2s1 or LOC101719368 or ENSHGLG00000006876 or LOC101699762 or LOC101712634 or LOC101725929 or LOC101700489 or LOC101722406 or LOC101726538 or ENSHGLG00000012621 or LOC101708592 or Cyp1b1 or Cyp2e1 or ENSHGLG00000017416 or LOC101724171 or LOC101722985
   Evidence: PMID 8651708

19. HMR 0950, EC 1.14.14.1
   arachidonate + H+ + NADPH + O2 → 11,12-EET + H2O + NADP+  (cytosol)
   Genes: ENSHGLG00000000177 or Cyp2u1 or Cyp4x1 or ENSHGLG00000002623 or ENSHGLG00000003483 or LOC101719021 or LOC101724763 or Cyp2s1 or LOC101719368 or ENSHGLG00000006876 or LOC101699762 or LOC101712634 or LOC101725929 or LOC101700489 or LOC101722406 or LOC101726538 or ENSHGLG00000012621 or LOC101708592 or Cyp1b1 or Cyp2e1 or ENSHGLG00000017416 or LOC101724171 or LOC101722985

20. HMR_0953, EC 3.3.2.9, 3.3.2.10
   11,12-EET + H2O → 11,12-DHET  (cytosol)
   Genes: Ephx1 or Ephx2

21. HMR_1065, EC 1.1.1.35, 1.3.3.6, 2.3.1.154, 2.3.1.16, 3.1.2.2, 4.2.1.17, 5.1.99.4, 6.2.1.-
   11,12-EET + ATP + CoA + 2 H2O + NAD+ + O2 → 9,10-epoxy-(6Z,12Z)-octadecadienoic acid + acetyl-CoA + AMP + H2O2 + NADH + PPi  (cytosol)
   Genes: Hadh or Hsd17b10 or ENSHGLG00000002951 or Slc27a1 or Amacr or Acox1 or Hadhb or Acaa1 or Hsd17b4 or LOC101716142 or Slc27a3 or Acaa2 or Acot7 or Acsf3 or LOC101714191 or ENSHGLG00000011034 or Acsf2 or Slc27a2 or Hadha or Echs1 or ENSHGLG00000014645 or Aasdh or Slc27a4

22. HMR_1066, EC 1.1.1.35, 1.3.3.6, 2.3.1.154, 2.3.1.16, 3.1.2.2, 4.2.1.17, 5.1.99.4, 6.2.1.-
   9,10-epoxy-(6Z,12Z)-octadecadienoic acid + ATP + CoA + 2 H2O + NAD+ + O2 → 7,8-epoxy-(4Z,10Z)-hexadecadienoic acid + acetyl-CoA + AMP + 2 H+ + H2O2 + NADH + PPi  (cytosol)
   Genes: Hadh or Hsd17b10 or ENSHGLG00000002951 or Slc27a1 or Amacr or Acox1 or Hadhb or Acaa1 or Hsd17b4 or LOC101716142 or Slc27a3 or Acaa2 or Acot7 or Acsf3 or LOC101714191 or ENSHGLG00000011034 or Acsf2 or Slc27a2 or Hadha or Echs1 or ENSHGLG00000014645 or Aasdh or Slc27a4

23. HMR_1067, EC 1.1.1.35, 1.3.3.6, 2.3.1.154, 2.3.1.16, 3.1.2.2, 4.2.1.17, 5.1.99.4, 6.2.1.-
   7,8-epoxy-(4Z,10Z)-hexadecadienoic acid + ATP + CoA + 2 H2O + NAD+ + O2 → 5,6-epoxy-(8Z)-tetradecenoic acid + acetyl-CoA + AMP + H2O2 + NADH + PPi  (cytosol)
   Genes: Hadh or Hsd17b10 or ENSHGLG00000002951 or Slc27a1 or Amacr or Acox1 or Hadhb or Acaa1 or Hsd17b4 or LOC101716142 or Slc27a3 or Acaa2 or Acot7 or Acsf3 or LOC101714191 or ENSHGLG00000011034 or Acsf2 or Slc27a2 or Hadha or Echs1 or ENSHGLG00000014645 or Aasdh or Slc27a4

24. HMR_0951, EC 1.14.14.1
   arachidonate + FADH2 + O2 → 11,12-EET + FAD + H2O  (cytosol)
   Genes: ENSHGLG00000000177 or Cyp2u1 or Cyp4x1 or ENSHGLG00000002623 or ENSHGLG00000003483 or LOC101719021 or LOC101724763 or Cyp2s1 or LOC101719368 or ENSHGLG00000006876 or LOC101699762 or LOC101712634 or LOC101725929 or LOC101700489 or LOC101722406 or LOC101726538 or ENSHGLG00000012621 or LOC101708592 or Cyp1b1 or Cyp2e1 or ENSHGLG00000017416 or LOC101724171 or LOC101722985
   Evidence: PMID 8651708

25. HMR 0954, EC 1.14.14.1
   arachidonate + H+ + NADPH + O2 → 14,15-EET + H2O + NADP+  (cytosol)
   Genes: ENSHGLG00000000177 or Cyp2u1 or Cyp4x1 or ENSHGLG00000002623 or ENSHGLG00000003483 or LOC101719021 or LOC101724763 or Cyp2s1 or LOC101719368 or ENSHGLG00000006876 or LOC101699762 or LOC101712634 or LOC101725929 or LOC101700489 or LOC101722406 or LOC101726538 or ENSHGLG00000012621 or LOC101708592 or Cyp1b1 or Cyp2e1 or ENSHGLG00000017416 or LOC101724171 or LOC101722985

26. HMR_0957, EC 3.3.2.9, 3.3.2.10
   14,15-EET + H2O → 14,15-DHET  (cytosol)
   Genes: Ephx1 or Ephx2

27. HMR_1068, EC 1.1.1.35, 1.3.3.6, 2.3.1.154, 2.3.1.16, 3.1.2.2, 4.2.1.17, 5.1.99.4, 6.2.1.-
   14,15-EET + ATP + CoA + 2 H2O + NAD+ + O2 → 12,13-epoxy-(6Z,9Z)-octadecadienoic acid + acetyl-CoA + AMP + H2O2 + NADH + PPi  (cytosol)
   Genes: Hadh or Hsd17b10 or ENSHGLG00000002951 or Slc27a1 or Amacr or Acox1 or Hadhb or Acaa1 or Hsd17b4 or LOC101716142 or Slc27a3 or Acaa2 or Acot7 or Acsf3 or LOC101714191 or ENSHGLG00000011034 or Acsf2 or Slc27a2 or Hadha or Echs1 or ENSHGLG00000014645 or Aasdh or Slc27a4

28. HMR_1069, EC 1.1.1.35, 1.3.3.6, 2.3.1.154, 2.3.1.16, 3.1.2.2, 4.2.1.17, 5.1.99.4, 6.2.1.-
   12,13-epoxy-(6Z,9Z)-octadecadienoic acid + ATP + CoA + 2 H2O + NAD+ + O2 → 10,11-epoxy-(4Z,7Z)-hexadecadienoic acid + acetyl-CoA + AMP + 2 H+ + H2O2 + NADH + PPi  (cytosol)
   Genes: Hadh or Hsd17b10 or ENSHGLG00000002951 or Slc27a1 or Amacr or Acox1 or Hadhb or Acaa1 or Hsd17b4 or LOC101716142 or Slc27a3 or Acaa2 or Acot7 or Acsf3 or LOC101714191 or ENSHGLG00000011034 or Acsf2 or Slc27a2 or Hadha or Echs1 or ENSHGLG00000014645 or Aasdh or Slc27a4

29. HMR_1070, EC 1.1.1.35, 1.3.3.6, 2.3.1.154, 2.3.1.16, 3.1.2.2, 4.2.1.17, 5.1.99.4, 6.2.1.-
   10,11-epoxy-(4Z,7Z)-hexadecadienoic acid + ATP + CoA + H+ + 2 H2O + NAD+ + O2 → 8,9-epoxy-(5Z)-tetradecenoic acid + acetyl-CoA + AMP + H2O2 + NADH + PPi  (cytosol)
   Genes: Hadh or Hsd17b10 or ENSHGLG00000002951 or Slc27a1 or Amacr or Acox1 or Hadhb or Acaa1 or Hsd17b4 or LOC101716142 or Slc27a3 or Acaa2 or Acot7 or Acsf3 or LOC101714191 or ENSHGLG00000011034 or Acsf2 or Slc27a2 or Hadha or Echs1 or ENSHGLG00000014645 or Aasdh or Slc27a4

30. HMR_0955, EC 1.14.14.1
   arachidonate + FADH2 + O2 → 14,15-EET + FAD + H2O  (cytosol)
   Genes: ENSHGLG00000000177 or Cyp2u1 or Cyp4x1 or ENSHGLG00000002623 or ENSHGLG00000003483 or LOC101719021 or LOC101724763 or Cyp2s1 or LOC101719368 or ENSHGLG00000006876 or LOC101699762 or LOC101712634 or LOC101725929 or LOC101700489 or LOC101722406 or LOC101726538 or ENSHGLG00000012621 or LOC101708592 or Cyp1b1 or Cyp2e1 or ENSHGLG00000017416 or LOC101724171 or LOC101722985
   Evidence: PMID 8651708

31. HMR_0956, EC 1.14.14.1
   arachidonate + FADH2 + O2 → 14,15-EET + FAD + H2O  (endoplasmic reticulum)
   Genes: ENSHGLG00000000177 or Cyp2u1 or Cyp4x1 or ENSHGLG00000002623 or ENSHGLG00000003483 or LOC101719021 or LOC101724763 or Cyp2s1 or LOC101719368 or ENSHGLG00000006876 or LOC101699762 or LOC101712634 or LOC101725929 or LOC101700489 or LOC101722406 or LOC101726538 or ENSHGLG00000012621 or LOC101708592 or Cyp1b1 or Cyp2e1 or ENSHGLG00000017416 or LOC101724171 or LOC101722985
   Evidence: PMID 8651708

32. HMR_0958, EC 1.13.11.34
   arachidonate + O2 → 5(S)-HPETE  (cytosol)
   Genes: Alox5
   Evidence: PMID 3118366, 3164719, 3006030

33. HMR_0959, EC 1.13.11.34
   5(S)-HPETE → H2O + leukotriene A4  (cytosol)
   Genes: Alox5
   Evidence: PMID 3164719, 3118366, 3006030

34. Glutathione Peroxidase, EC 1.11.1.9
   5(S)-HPETE + 2 GSH → 5(S)-HETE + GSSG + H2O  (cytosol)
   Genes: Gpx7 or Gpx8 or LOC101698217 or ENSHGLG00000007387 or Prdx6 or Gpx3 or ENSHGLG00000014333 or Gpx4 or ENSHGLG00000018265

35. HMR_0961, EC 1.13.11.31
   5(S)-HETE + 2 H+ + O2 → H2O + leukotriene B4  (cytosol)
   Genes: Alox12
   Evidence: PMID 1326548, 7929234

36. Carbonyl Reductase (NADPH), EC 1.1.1.184
   leukotriene B4 + NADP+ ⇌ 5-oxo-12-HETE + H+ + NADPH  (cytosol)
   Genes: Cbr3 or ENSHGLG00000014759 or LOC101707305 or LOC101709698
   Evidence: PMID 1326548, 7929234

37. HMR 0979
   5-oxo-12-HETE ⇌ 5-oxo-6-trans-LTB4  (cytosol)
   Evidence: PMID 1326548, 7929234

38. Carbonyl Reductase (NADPH), EC 1.1.1.184
   5,12-DiHETE + NADP+ ⇌ 5-oxo-12-HETE + H+ + NADPH  (cytosol)
   Genes: LOC101708169 or Cbr3 or ENSHGLG00000014759 or LOC101707305 or LOC101709698
   Evidence: PMID 7929234, 1326548

39. Leukotriene-B4 20-Monooxygenase, EC 1.14.13.30
   H+ + leukotriene B4 + NADPH + O2 → 5,12,20-TriHETE + H2O + NADP+  (cytosol)
   Evidence: PMID 10224163, 2377602, 9837935

40. HMR_0969, EC 1.14.13.30
   5(S)-HETE + H+ + NADPH + O2 → 20-hydroxy-5S-HETE + H2O + NADP+  (cytosol)
   Genes: LOC101696402 or LOC101697745 or Cyp4f22 or LOC101726538
   Evidence: PMID 7929234, 1326548

41. HMR_0971, EC 1.13.11.34
   5(S)-HETE + 2 H+ + O2 → 5,15-DiHETE + H2O  (cytosol)
   Genes: Alox5
   Evidence: PMID 1326548, 7929234

42. HMR_0973, EC 1.1.1.184
   5(S)-HETE + NADP+ ⇌ 5-oxo-ETE + H+ + NADPH  (cytosol)
   Genes: LOC101708169 or Cbr3 or ENSHGLG00000014759 or LOC101707305 or LOC101709698
   Evidence: PMID 1326548, 7929234

43. HMR_0976, EC 1.13.11.31
   5-oxo-ETE + 2 H+ + O2 → 5-oxo-12-HETE + H2O  (cytosol)
   Genes: Alox12
   Evidence: PMID 7929234, 1326548

44. Arachidonate 12-Lipoxygenase, EC 1.13.11.31
   2 5-oxo-ETE + O2 → 2 5-oxo-12-HETE  (cytosol)
   Genes: Alox12
   Evidence: PMID 1326548, 7929234

45. HMR_0988, EC 1.11.1.9
   15(S)-HETE + GSSG + H2O ⇌ 15(S)-HPETE + 2 GSH  (cytosol)
   Genes: Gpx7 or Gpx8 or LOC101698217 or ENSHGLG00000007387 or Prdx6 or Gpx3 or ENSHGLG00000014333 or Gpx4 or ENSHGLG00000018265

46. HMR_0991, EC 1.14.14.1
   15(S)-HPETE ⇌ 15H-11,12-EETA  (cytosol)
   Genes: ENSHGLG00000000177 or Cyp2u1 or Cyp4x1 or ENSHGLG00000002623 or ENSHGLG00000003483 or LOC101719021 or LOC101724763 or Cyp2s1 or LOC101719368 or ENSHGLG00000006876 or LOC101699762 or LOC101712634 or LOC101725929 or LOC101700489 or LOC101722406 or LOC101726538 or ENSHGLG00000012621 or LOC101708592 or Cyp1b1 or Cyp2e1 or ENSHGLG00000017416 or LOC101724171 or LOC101722985

47. HMR_0992, EC 1.14.14.1
   11,12,15-THETA ⇌ 15H-11,12-EETA + H2O  (cytosol)
   Genes: ENSHGLG00000000177 or Cyp2u1 or Cyp4x1 or ENSHGLG00000002623 or ENSHGLG00000003483 or LOC101719021 or LOC101724763 or Cyp2s1 or LOC101719368 or ENSHGLG00000006876 or LOC101699762 or LOC101712634 or LOC101725929 or LOC101700489 or LOC101722406 or LOC101726538 or ENSHGLG00000012621 or LOC101708592 or Cyp1b1 or Cyp2e1 or ENSHGLG00000017416 or LOC101724171 or LOC101722985

48. HMR_0993, EC 1.14.14.1
   11h-14,15-EETA ⇌ 15(S)-HPETE  (cytosol)
   Genes: ENSHGLG00000000177 or Cyp2u1 or Cyp4x1 or ENSHGLG00000002623 or ENSHGLG00000003483 or LOC101719021 or LOC101724763 or Cyp2s1 or LOC101719368 or ENSHGLG00000006876 or LOC101699762 or LOC101712634 or LOC101725929 or LOC101700489 or LOC101722406 or LOC101726538 or ENSHGLG00000012621 or LOC101708592 or Cyp1b1 or Cyp2e1 or ENSHGLG00000017416 or LOC101724171 or LOC101722985

49. HMR_1010, EC 1.13.11.31
   14,15-DiHETE ⇌ 15(S)-HPETE  (cytosol)
   Genes: Alox12
   Evidence: PMID 10224163

50. HMR_1015, EC 1.13.11.34
   15(S)-HPETE + O2 → 5,6-epoxytetraene + H2O2  (cytosol)
   Genes: Alox5
   Evidence: PMID 9870464, 11323741

51. HMR_1020, EC 3.3.2.9, 3.3.2.10
   5,6-epoxytetraene + H2O ⇌ lipoxin B4  (cytosol)
   Genes: Ephx1 or Ephx2
   Evidence: PMID 11323741, 9870464

52. HMR_1025, EC 3.3.2.9, 3.3.2.10
   5,6-epoxytetraene + H2O ⇌ lipoxin A4  (cytosol)
   Genes: Ephx1 or Ephx2
   Evidence: PMID 9870464, 11323741

53. Arachidonate 12-Lipoxygenase, EC 1.13.11.31
   12(S)-HPETE + 2 GSH → 12(S)-HETE + GSSG + H2O  (cytosol)
   Genes: Alox12

54. HMR_1040
   12(S)-HETE + NADP+ → 12-oxoETE + H+ + NADPH  (cytosol)

55. HMR_1071, EC 1.14.13.30
   12(S)-HETE + H+ + NADPH + O2 → 12,20-diHETE + H2O + NADP+  (cytosol)
   Genes: LOC101696402 or LOC101697745 or Cyp4f22 or LOC101726538
   Evidence: PMID 3040745

56. HMR_1073, EC 1.13.11.31
   12(S)-HETE + 2 H+ + O2 → 11,12-dihydroxy-(5E,7E,9E,14Z)-eicosatetraenoate + H2O  (cytosol)
   Genes: Alox12

57. HMR_1074, EC 1.3.1.-
   12(S)-HETE + H+ + NADH ⇌ 12-hetre + NAD+  (cytosol)
   Genes: Tecrl or ENSHGLG00000014158 or Hsd17b12

58. HMR_1075, EC 1.13.11.34
   12(S)-HETE + 2 H+ + O2 → H2O + leukotriene B4  (cytosol)
   Genes: Alox5
   Evidence: PMID 9837935, 2377602, 10224163

59. HMR_1050, EC 2.5.1.18
   GSH + hepoxilin A3 ⇌ hepoxilin A3-c  (cytosol)
   Genes: Gsta4 or Gsto1 or Mgst3 or Hpgds or Gstk1 or ENSHGLG00000006348 or ENSHGLG00000007887 or ENSHGLG00000009078 or Mgst1 or Mgst2 or Gstm3 or Ptges or Gstz1 or LOC101696396 or LOC101719471
   Evidence: PMID 9755286

60. HMR_1063, EC 1.13.11.31
   8(S)-HPETE + 2 GSH → 8(S)-HETE + GSSG + H2O  (cytosol)
   Genes: Alox12

61. Glutathione Peroxidase, EC 1.11.1.9
   5(S)-HPETE + 2 GSH → 5(S)-HETE + GSSG + H2O  (mitochondria)
   Genes: Gpx7 or Gpx8 or LOC101698217 or ENSHGLG00000007387 or Prdx6 or Gpx3 or ENSHGLG00000014333 or Gpx4 or ENSHGLG00000018265

62. HMR_0964, EC 1.13.11.31
   5(S)-HETE + 2 H+ + O2 → H2O + leukotriene B4  (mitochondria)
   Genes: Alox12
   Evidence: PMID 1326548, 7929234

63. Carbonyl Reductase (NADPH), EC 1.1.1.184
   leukotriene B4 + NADP+ ⇌ H+ + NADPH + 5-oxo-12-HETE  (mitochondria)
   Genes: LOC101708169
   Evidence: PMID 1326548, 7929234

64. Carbonyl Reductase (NADPH), EC 1.1.1.184
   5(S)-HETE + NADP+ ⇌ H+ + NADPH + 5-oxo-ETE  (mitochondria)
   Genes: LOC101708169
   Evidence: PMID 1326548, 7929234

65. Arachidonate 12-Lipoxygenase, EC 1.13.11.31
   O2 + 2 5-oxo-ETE → 2 5-oxo-12-HETE  (mitochondria)
   Evidence: PMID 1326548, 7929234

66. HMR_0967, EC 1.13.11.31
   5(S)-HETE + 2 H+ + O2 → H2O + leukotriene B4  (endoplasmic reticulum)
   Genes: Alox12
   Evidence: PMID 1326548, 7929234

67. Leukotriene-B4 20-Monooxygenase, EC 1.14.13.30
   H+ + leukotriene B4 + NADPH + O2 → H2O + NADP+ + 5,12,20-TriHETE  (endoplasmic reticulum)
   Genes: LOC101696402 or LOC101697745 or Cyp4f22
   Evidence: PMID 10224163, 2377602, 9837935

68. Leukotriene-B4 20-Monooxygenase, EC 1.14.13.30
   5,12-DiHETE + H+ + NADPH + O2 → 5,12,20-TriHETE + H2O + NADP+  (cytosol)
   Genes: LOC101696402 or LOC101697745 or Cyp4f22 or LOC101726538
   Evidence: PMID 9837935, 2377602, 10224163

69. HMR_0989, EC 1.1.1.232
   15(S)-HETE + NADP+ → 15-oxoETE + H+ + NADPH  (cytosol)

70. HMR_0990, EC 1.1.1.232
   15(S)-HETE + NAD+ → 15-oxoETE + H+ + NADH  (cytosol)

71. HMR_0994, EC 1.14.14.1
   11,14,15-THETA ⇌ 11h-14,15-EETA + H2O  (cytosol)
   Genes: ENSHGLG00000000177 or Cyp2u1 or Cyp4x1 or ENSHGLG00000002623 or ENSHGLG00000003483 or LOC101719021 or LOC101724763 or Cyp2s1 or LOC101719368 or ENSHGLG00000006876 or LOC101699762 or LOC101712634 or LOC101725929 or LOC101700489 or LOC101722406 or LOC101726538 or ENSHGLG00000012621 or LOC101708592 or Cyp1b1 or Cyp2e1 or ENSHGLG00000017416 or LOC101724171 or LOC101722985

72. HMR_0995, EC 1.14.99.1
   arachidonate + H+ + NADPH + O2 → 15(R)-HETE + H2O + NADP+  (cytosol)
   Genes: Ptgs2 or Ptgs1

73. HMR_0998, EC 1.13.11.34
   15(R)-HETE + O2 → (5S,6S)-epoxy-(15R)-hydroxy-ETE + H2O  (cytosol)
   Genes: Alox5
   Evidence: PMID 11323741, 9870464

74. HMR_1002, EC 3.3.2.9, 3.3.2.10
   (5S,6S)-epoxy-(15R)-hydroxy-ETE + H2O ⇌ 15-epi-lipoxin A4  (cytosol)
   Genes: Ephx1 or Ephx2
   Evidence: PMID 11323741, 9870464

75. HMR_1006, EC 3.3.2.9, 3.3.2.10
   (5S,6S)-epoxy-(15R)-hydroxy-ETE + H2O ⇌ 15-epi-lipoxin B4  (cytosol)
   Genes: Ephx1 or Ephx2
   Evidence: PMID 11323741, 9870464

76. HMR_0997, EC 1.14.99.1
   arachidonate + H+ + NADPH + O2 → 15(R)-HETE + H2O + NADP+  (endoplasmic reticulum)
   Genes: Ptgs2 or Ptgs1

77. HMR_1000, EC 1.13.11.34
   15(R)-HETE + O2 → (5S,6S)-epoxy-(15R)-hydroxy-ETE + H2O  (endoplasmic reticulum)
   Genes: Alox5
   Evidence: PMID 11323741, 9870464

78. HMR_1004, EC 3.3.2.9, 3.3.2.10
   (5S,6S)-epoxy-(15R)-hydroxy-ETE + H2O ⇌ 15-epi-lipoxin A4  (endoplasmic reticulum)
   Genes: Ephx1 or Ephx2
   Evidence: PMID 11323741, 9870464

79. HMR_1008, EC 3.3.2.9, 3.3.2.10
   (5S,6S)-epoxy-(15R)-hydroxy-ETE + H2O ⇌ 15-epi-lipoxin B4  (endoplasmic reticulum)
   Genes: Ephx1 or Ephx2
   Evidence: PMID 11323741, 9870464

80. HMR_1011, EC 1.13.11.31
   14,15-DiHETE ⇌ 15(S)-HPETE  (nucleus)
   Genes: Alox12
   Evidence: PMID 10224163

81. HMR_1016, EC 1.13.11.34
   15(S)-HPETE + O2 → 5,6-epoxytetraene + H2O2  (nucleus)
   Genes: Alox5
   Evidence: PMID 9870464, 11323741

82. HMR_1021, EC 3.3.2.9, 3.3.2.10
   5,6-epoxytetraene + H2O ⇌ lipoxin B4  (nucleus)
   Genes: Ephx1 or Ephx2
   Evidence: PMID 11323741, 9870464

83. HMR_1026, EC 3.3.2.9, 3.3.2.10
   5,6-epoxytetraene + H2O ⇌ lipoxin A4  (nucleus)
   Genes: Ephx1 or Ephx2
   Evidence: PMID 9870464, 11323741

84. HMR_1013, EC 1.13.11.34
   14,15-DiHETE + 2 H+ + O2 → H2O + lipoxin B4  (cytosol)
   Genes: Alox5
   Evidence: PMID 9870464, 11323741

85. HMR_1014, EC 1.13.11.34
   14,15-DiHETE + 2 H+ + O2 → H2O + lipoxin B4  (nucleus)
   Genes: Alox5
   Evidence: PMID 9870464, 11323741

86. HMR_1017, EC 1.13.11.34
   15(S)-HPETE + O2 → 5,6-epoxytetraene + H2O2  (endoplasmic reticulum)
   Genes: Alox5
   Evidence: PMID 9870464, 11323741

87. HMR_1022, EC 3.3.2.9, 3.3.2.10
   5,6-epoxytetraene + H2O ⇌ lipoxin B4  (endoplasmic reticulum)
   Genes: Ephx1 or Ephx2
   Evidence: PMID 11323741, 9870464

88. HMR_1027, EC 3.3.2.9, 3.3.2.10
   5,6-epoxytetraene + H2O ⇌ lipoxin A4  (endoplasmic reticulum)
   Genes: Ephx1 or Ephx2
   Evidence: PMID 9870464, 11323741

89. HMR_1018, EC 1.13.11.34
   15(S)-HPETE + O2 → 5,6-epoxytetraene + H2O2  (peroxisome)
   Genes: Alox5
   Evidence: PMID 9870464, 11323741

90. HMR_1023, EC 3.3.2.9, 3.3.2.10
   5,6-epoxytetraene + H2O ⇌ lipoxin B4  (peroxisome)
   Genes: Ephx1 or Ephx2
   Evidence: PMID 11323741, 9870464

91. HMR_1028, EC 3.3.2.9, 3.3.2.10
   5,6-epoxytetraene + H2O ⇌ lipoxin A4  (peroxisome)
   Genes: Ephx1 or Ephx2
   Evidence: PMID 9870464, 11323741

92. HMR_1029, EC 1.13.11.31
   arachidonate + O2 → 12(S)-HPETE  (cytosol)
   Genes: Alox12

93. HMR_1041, EC 5.4.4.-
   12(S)-HPETE ⇌ hepoxilin B3  (cytosol)

94. HMR_1042
   H2O + hepoxilin B3 ⇌ trioxilin B3  (cytosol)

95. HMR_1043, EC 1.11.1.9
   12(S)-HPETE ⇌ hepoxilin A3  (cytosol)
   Genes: Gpx7 or Gpx8 or LOC101698217 or ENSHGLG00000007387 or Prdx6 or Gpx3 or ENSHGLG00000014333 or Gpx4 or ENSHGLG00000018265
   Evidence: PMID 9837935, 3942774, 2377602, 10224163

96. HMR_1055, EC 3.3.2.9, 3.3.2.10
   H2O + hepoxilin A3 ⇌ trioxilin A3  (cytosol)
   Genes: Ephx1 or Ephx2
   Evidence: PMID 3942774

97. HMR_1059, EC 1.14.13.30
   H+ + hepoxilin A3 + NADPH + O2 → 20-OH-hepoxilin A3 + H2O + NADP+  (cytosol)
   Genes: LOC101696402 or LOC101697745 or Cyp4f22 or LOC101726538
   Evidence: PMID 9837935, 2377602, 10224163

98. Arachidonate:Oxygen 12-Oxidoreductase, EC 1.13.11.31
   arachidonate + O2 → 12(S)-HPETE  (extracellular)
   Genes: Alox12

99. HMR_1045, EC 1.11.1.9
   12(S)-HPETE ⇌ hepoxilin A3  (extracellular)
   Genes: Gpx7 or Gpx8 or LOC101698217 or ENSHGLG00000007387 or Prdx6 or Gpx3 or ENSHGLG00000014333 or Gpx4 or ENSHGLG00000018265
   Evidence: PMID 9837935, 3942774, 2377602, 10224163

100. Arachidonate:Oxygen 12-Oxidoreductase, EC 1.13.11.31
   arachidonate + O2 → 12(S)-HPETE  (endoplasmic reticulum)
   Genes: Alox12

101. Arachidonate 12-Lipoxygenase, EC 1.13.11.31
   12(S)-HPETE + 2 GSH → 12(S)-HETE + GSSG + H2O  (endoplasmic reticulum)
   Genes: Alox12

102. HMR_1072, EC 1.14.13.30
   12(S)-HETE + H+ + NADPH + O2 → 12,20-diHETE + H2O + NADP+  (endoplasmic reticulum)
   Genes: LOC101696402 or LOC101697745 or Cyp4f22 or LOC101726538
   Evidence: PMID 3040745

103. Arachidonate 5-Lipoxygenase, EC 1.13.11.34
   12(S)-HETE + 2 H+ + O2 → H2O + leukotriene B4  (endoplasmic reticulum)
   Genes: Alox5
   Evidence: PMID 9837935, 2377602, 10224163

104. HMR_1049, EC 1.11.1.9
   12(S)-HPETE ⇌ hepoxilin A3  (endoplasmic reticulum)
   Genes: Gpx7 or Gpx8 or LOC101698217 or ENSHGLG00000007387 or Prdx6 or Gpx3 or ENSHGLG00000014333 or Gpx4 or ENSHGLG00000018265
   Evidence: PMID 9837935, 3942774, 2377602, 10224163

105. HMR_1053, EC 2.5.1.18
   GSH + hepoxilin A3 ⇌ hepoxilin A3-c  (endoplasmic reticulum)
   Genes: Gsta4 or Gsto1 or Mgst3 or Hpgds or Gstk1 or ENSHGLG00000006348 or ENSHGLG00000007887 or ENSHGLG00000009078 or Mgst1 or Mgst2 or Gstm3 or Ptges or Gstz1 or LOC101696396 or LOC101719471
   Evidence: PMID 9755286

106. HMR_1057, EC 3.3.2.9, 3.3.2.10
   H2O + hepoxilin A3 ⇌ trioxilin A3  (endoplasmic reticulum)
   Genes: Ephx1 or Ephx2
   Evidence: PMID 3942774

107. HMR_1061, EC 1.14.13.30
   H+ + hepoxilin A3 + NADPH + O2 → 20-OH-hepoxilin A3 + H2O + NADP+  (endoplasmic reticulum)
   Genes: LOC101696402 or LOC101697745 or Cyp4f22 or LOC101726538
   Evidence: PMID 9837935, 2377602, 10224163

108. HMR_1062, EC 1.13.11.31
   arachidonate + O2 → 8(S)-HPETE  (cytosol)
   Genes: Alox12

109. HMR_1064, EC 1.13.11.31
   arachidonate + O2 → (11R)-HPETE  (cytosol)
   Genes: Alox12

110. HMR_1079, EC 3.5.1.99
   arachidonate + glycerol + 5 H+ → 2 H2O + noladin-ether  (cytosol)
   Genes: Faah

111. HMR_3015, EC 3.1.2.2, 3.1.2.22
   arachidonyl-CoA + H2O → arachidonate + CoA + H+  (peroxisome)
   Genes: LOC101716142 or Acot7 or Ppt1 or Egfl8 or ENSHGLG00000014765 or Ppt2
   Evidence: PMID 10092594, 6151837

112. HMR_0996, EC 1.14.99.1
   arachidonate + H+ + NADPH + O2 → 15(R)-HETE + H2O + NADP+  (peroxisome)
   Genes: Ptgs2 or Ptgs1

113. HMR_0999, EC 1.13.11.34
   15(R)-HETE + O2 → (5S,6S)-epoxy-(15R)-hydroxy-ETE + H2O  (peroxisome)
   Genes: Alox5
   Evidence: PMID 11323741, 9870464

114. HMR_1003, EC 3.3.2.9, 3.3.2.10
   (5S,6S)-epoxy-(15R)-hydroxy-ETE + H2O ⇌ 15-epi-lipoxin A4  (peroxisome)
   Genes: Ephx1 or Ephx2
   Evidence: PMID 11323741, 9870464

115. HMR_1007, EC 3.3.2.9, 3.3.2.10
   (5S,6S)-epoxy-(15R)-hydroxy-ETE + H2O ⇌ 15-epi-lipoxin B4  (peroxisome)
   Genes: Ephx1 or Ephx2
   Evidence: PMID 11323741, 9870464

116. HMR_1034, EC 1.13.11.31
   arachidonate + O2 → 12(S)-HPETE  (peroxisome)
   Genes: Alox12

117. HMR_1048, EC 1.11.1.9
   12(S)-HPETE ⇌ hepoxilin A3  (peroxisome)
   Genes: Gpx7 or Gpx8 or LOC101698217 or ENSHGLG00000007387 or Prdx6 or Gpx3 or ENSHGLG00000014333 or Gpx4 or ENSHGLG00000018265
   Evidence: PMID 9837935, 3942774, 2377602, 10224163

118. HMR_1054, EC 2.5.1.18
   GSH + hepoxilin A3 ⇌ hepoxilin A3-c  (peroxisome)
   Genes: Gsta4 or Gsto1 or Mgst3 or Hpgds or Gstk1 or ENSHGLG00000006348 or ENSHGLG00000007887 or ENSHGLG00000009078 or Mgst1 or Mgst2 or Gstm3 or Ptges or Gstz1 or LOC101696396 or LOC101719471
   Evidence: PMID 9755286

119. HMR_1058, EC 3.3.2.9, 3.3.2.10
   H2O + hepoxilin A3 ⇌ trioxilin A3  (peroxisome)
   Genes: Ephx1 or Ephx2
   Evidence: PMID 3942774

120. Arachidonate 5-Lipoxygenase, EC 1.13.11.34
   O2 + 15(R)-HETE → H2O + (5S,6S)-epoxy-(15R)-hydroxy-ETE  (nucleus)
   Genes: Alox5
   Evidence: PMID 11323741, 9870464

121. Unspecific Monooxygenase, EC 1.14.14.1
   arachidonate + FADH2 + O2 → FAD + H2O + 11,12-EET  (endoplasmic reticulum)
   Genes: ENSHGLG00000000177 or Cyp4x1 or ENSHGLG00000002623 or ENSHGLG00000003483 or LOC101719021 or LOC101724763 or Cyp2s1 or LOC101719368 or ENSHGLG00000006876 or LOC101699762 or LOC101712634 or LOC101725929 or LOC101700489 or LOC101722406 or LOC101726538 or ENSHGLG00000012621 or LOC101708592 or Cyp1b1 or Cyp2e1 or ENSHGLG00000017416 or LOC101724171 or LOC101722985
   Evidence: PMID 8651708

122. Leukotriene-B4 20-Monooxygenase, EC 1.14.13.30
   5(S)-HETE + H+ + NADPH + O2 → H2O + NADP+ + 20-hydroxy-5S-HETE  (endoplasmic reticulum)
   Genes: LOC101696402 or LOC101697745 or Cyp4f22
   Evidence: PMID 1326548, 7929234

123. Arachidonate 5-Lipoxygenase, EC 1.13.11.34
   O2 + 2 5(S)-HETE → 2 5,15-DiHETE  (nucleus)
   Genes: Alox5
   Evidence: PMID 1326548, 7929234

124. Carbonyl Reductase (NADPH), EC 1.1.1.184
   NADP+ + 5(S)-HETE ⇌ H+ + NADPH + 5-oxo-ETE  (peroxisome)
   Genes: LOC101708169
   Evidence: PMID 1326548, 7929234

125. Arachidonate 12-Lipoxygenase, EC 1.13.11.31
   O2 + 2 5-oxo-ETE → 2 5-oxo-12-HETE  (peroxisome)
   Evidence: PMID 1326548, 7929234

126. Carbonyl Reductase (NADPH), EC 1.1.1.184
   leukotriene B4 + NADP+ ⇌ H+ + NADPH + 5-oxo-12-HETE  (peroxisome)
   Genes: LOC101708169
   Evidence: PMID 1326548, 7929234

127. Arachidonate 5-Lipoxygenase, EC 1.13.11.34
   O2 + 2 12(S)-HETE → 2 leukotriene B4  (nucleus)
   Genes: Alox5
   Evidence: PMID 10224163, 2377602, 9837935

128. Glutathione Peroxidase, EC 1.11.1.9
   12(S)-HPETE ⇌ hepoxilin A3  (mitochondria)
   Genes: ENSHGLG00000014333 or Gpx4
   Evidence: PMID 10224163, 2377602, 3942774, 9837935

129. Glutathione Transferase, EC 2.5.1.18
   GSH + hepoxilin A3 ⇌ hepoxilin A3-c  (mitochondria)
   Genes: Gstk1 or Mgst1 or Gstz1
   Evidence: PMID 9755286

130. Glutathione Peroxidase, EC 1.11.1.9
   12(S)-HPETE ⇌ hepoxilin A3  (nucleus)
   Genes: Gpx4
   Evidence: PMID 10224163, 2377602, 3942774, 9837935

131. Arachidonate 12-Lipoxygenase, EC 1.13.11.31
   O2 + 2 5(S)-HETE → 2 leukotriene B4  (nucleus)
   Evidence: PMID 1326548, 7929234

132. Arachidonate 12-Lipoxygenase, EC 1.13.11.31
   O2 + 2 5(S)-HETE → 2 leukotriene B4  (peroxisome)
   Evidence: PMID 1326548, 7929234

Genes: ENSHGLG00000000177, Cyp2u1, Cyp4x1, ENSHGLG00000002623, ENSHGLG00000003483, LOC101719021, LOC101724763, Cyp2s1, LOC101719368, ENSHGLG00000006876, LOC101699762, LOC101712634, LOC101725929, LOC101700489, LOC101722406, LOC101726538, ENSHGLG00000012621, LOC101708592, Cyp1b1, Cyp2e1, ENSHGLG00000017416, LOC101724171, LOC101722985, Ephx1, Ephx2, Alox5, Gpx7, Gpx8, LOC101698217, ENSHGLG00000007387, Prdx6, Gpx3, ENSHGLG00000014333, Gpx4, ENSHGLG00000018265, Alox12, LOC101696402, LOC101697745, Cyp4f22, LOC101708169, Cbr3, ENSHGLG00000014759, LOC101707305, LOC101709698, Ptgs2, Ptgs1, Gsta4, Gsto1, Mgst3, Hpgds, Gstk1, ENSHGLG00000006348, ENSHGLG00000007887, ENSHGLG00000009078, Mgst1, Mgst2, Gstm3, Ptges, Gstz1, LOC101696396, LOC101719471, Hadh, Hsd17b10, ENSHGLG00000002951, Slc27a1, Amacr, Acox1, Hadhb, Acaa1, Hsd17b4, LOC101716142, Slc27a3, Acaa2, Acot7, Acsf3, LOC101714191, ENSHGLG00000011034, Acsf2, Slc27a2, Hadha, Echs1, ENSHGLG00000014645, Aasdh, Slc27a4, Tecrl, ENSHGLG00000014158, Hsd17b12, Faah, Ppt1, Egfl8, ENSHGLG00000014765, Ppt2